A KEGG organism pathway
Organism: Treponema parvum (Prokaryotes > Bacteria > Spirochaetota > Treponema)
The steps and any description are KEGG's general ones. This genome's genes are matched to them by orthology.

## Reactions
* L-Selenocysteine => L-Alanine + Hydrogen selenide. L-Selenocysteine + Reduced acceptor <=> Hydrogen selenide + L-Alanine + Acceptor (R03599, EC 4.4.1.16). Catalysed by cysteine desulfurase / selenocysteine lyase: HRQ91_02250, sufS (HRQ91_05425).
* Selenite => Hydrogen selenide. Hydrogen selenide + 3 NADP+ + 3 H2O <=> Selenite + 3 NADPH + 5 H+ (R03596, EC 1.8.1.9). Catalysed by thioredoxin reductase (NADPH): HRQ91_11540, HRQ91_00550, HRQ91_03450.
* Methylselenic acid => Methaneselenol. 2 NADPH + 2 H+ + Methylselenic acid <=> 2 NADP+ + 2 H2O + Methaneselenol (R09372, EC 1.8.1.9). Catalysed by thioredoxin reductase (NADPH): HRQ91_11540, HRQ91_00550, HRQ91_03450.

Name of this pathway: Selenocompound metabolism - Treponema parvum
KEGG pathway tpav00450
Class: Metabolism > Metabolism of other amino acids
